Phosphatidylserine biosynthesis in Merops nubicus

Class: Phospholipid metabolism. Proteins placed by automatic annotation (unreviewed entries).

Member: L-serine-phosphatidylethanolamine phosphatidyltransferase (EC 2.7.8.29). Genes: N331_06945 (A0A091QW12)
  a 1,2-diacyl-sn-glycero-3-phosphoethanolamine + L-serine = a 1,2-diacyl-sn-glycero-3-phospho-L-serine + ethanolamine [RHEA:27606]
  1-hexadecanoyl-2-(4Z,7Z,10Z,13Z,16Z,19Z-docosahexaenoyl)-sn-glycero-3-phosphoethanolamine + L-serine = 1-hexadecanoyl-2-(4Z,7Z,10Z,13Z,16Z,19Z-docosahexaenoyl)-sn-glycero-3-phosphoserine + ethanolamine [RHEA:41488]
  1-(1Z-octadecenyl)-2-(5Z,8Z,11Z,14Z- eicosatetraenoyl)-sn-glycero-3-phosphoethanolamine + L-serine = 1-(1Z-octadecenyl)-2-(5Z,8Z,11Z,14Z-eicosatetraenoyl)-sn-glycero-3-phospho-L-serine + ethanolamine [RHEA:41604]
  1-(1Z-octadecenyl)-2-(4Z,7Z,10Z,13Z,16Z,19Z-docosahexaenoyl)-sn-glycero-3-phosphoethanolamine + L-serine = 1-(1Z-octadecenyl)-2-(4Z,7Z,10Z,13Z,16Z,19Z-docosahexaenoyl)-sn-glycero-3-phospho-L-serine + ethanolamine [RHEA:41496]
  1-hexadecanoyl-2-(9Z-octadecenoyl)-sn-glycero-3-phosphoethanolamine + L-serine = 1-hexadecanoyl-2-(9Z-octadecenoyl)-sn-glycero-3-phospho-L-serine + ethanolamine [RHEA:41484]
  1-octadecanoyl-2-(5Z,8Z,11Z,14Z)-eicosatetraenoyl-sn-glycero-3-phosphoethanolamine + L-serine = 1-octadecanoyl-2-(5Z,8Z,11Z,14Z)-eicosatetraenoyl-sn-glycero-3-phosphoserine + ethanolamine [RHEA:41500]
  1-octadecanoyl-2-(4Z,7Z,10Z,13Z,16Z,19Z-docosahexaenoyl)-sn-glycero-3-phosphoethanolamine + L-serine = 1-octadecanoyl-2-(4Z,7Z,10Z,13Z,16Z,19Z-docosahexaenoyl)-sn-glycero-3-phosphoserine + ethanolamine [RHEA:41492]
  1-(1Z-octadecenyl)-2-(9Z-octadecenoyl)-sn-glycero-3-phosphoethanolamine + L-serine = 1-(1Z-octadecenyl)-2-(9Z-octadecenoyl)-sn-glycero-3-phospho-L-serine + ethanolamine [RHEA:41600]
  1-octadecanoyl-2-(9Z-octadecenoyl)-sn-glycero-3-phosphoethanolamine + L-serine = 1-octadecanoyl-2-(9Z-octadecenoyl)-sn-glycero-3-phospho-L-serine + ethanolamine [RHEA:40795]
